Glycolysis in Salinibacter ruber DSM 13855

Class: Carbohydrate degradation. Proteins placed by automatic annotation (unreviewed entries).

Sub-pathway: D-glyceraldehyde 3-phosphate and glycerone phosphate from D-glucose
Step 2 of 4: glucose-6-phosphate isomerase (EC 5.3.1.9). Genes: tal (SRU_0080, Q2S6E8)
  alpha-D-glucose 6-phosphate = beta-D-fructose 6-phosphate [RHEA:11816]
Step 3 of 4: 6-phosphofructokinase (EC 2.7.1.11). Genes: pfkA (SRU_2111, Q2S0R4), pfkA (SRU_0825, Q2S4C1)
  beta-D-fructose 6-phosphate + ATP = beta-D-fructose 1,6-bisphosphate + ADP + H(+) [RHEA:16109]

Sub-pathway: D-glyceraldehyde 3-phosphate from glycerone phosphate
Step 1 of 1: triose-phosphate isomerase (EC 5.3.1.1). Genes: tpiA (SRU_1905, Q2S1B6)
  D-glyceraldehyde 3-phosphate = dihydroxyacetone phosphate [RHEA:18585]

Sub-pathway: pyruvate from D-glyceraldehyde 3-phosphate
Step 5 of 5: pyruvate kinase (EC 2.7.1.40). Genes: pykA (SRU_1027, Q2S3S2)
  pyruvate + ATP = phosphoenolpyruvate + ADP + H(+) [RHEA:18157]
